A KEGG organism pathway
Organism: Methylovulum psychrotolerans (Prokaryotes > Bacteria > other Gammaproteobacteria > Methylovulum)
Projected from a reference pathway through KEGG orthologs, so not all of it need apply to this organism.

[Reactions]
L-4-Hydroxyphenylglycine + L-Arginine + L-Serine => Nocardicin G. 5 ATP + 3 L-4-Hydroxyphenylglycine + L-Arginine + L-Serine + H2O <=> 5 AMP + 5 Diphosphate + Nocardicin G + L-4-Hydroxyphenylglycyl-L-arginine (R10880). Catalysed by MbtH protein: CEK71_01110, CEK71_15845.
L-Aspartate => 4-Phospho-L-aspartate. ATP + L-Aspartate <=> ADP + 4-Phospho-L-aspartate (R00480, EC 2.7.2.4). Catalysed by aspartate kinase: CEK71_14545.
Sulfate => Adenylyl sulfate. ATP + Sulfate <=> Diphosphate + Adenylyl sulfate (R00529, EC 2.7.7.4). Catalysed by sulfate adenylyltransferase subunit 1: CEK71_03925; sulfate adenylyltransferase subunit 2: CEK71_03915.
Pyruvate + L-Aspartate 4-semialdehyde => (2S,4S)-4-Hydroxy-2,3,4,5-tetrahydrodipicolinate. L-Aspartate 4-semialdehyde + Pyruvate <=> (2S,4S)-4-Hydroxy-2,3,4,5-tetrahydrodipicolinate + H2O (R10147, EC 4.3.3.7). Catalysed by 4-hydroxy-tetrahydrodipicolinate synthase: CEK71_03260.
(2S,4S)-4-Hydroxy-2,3,4,5-tetrahydrodipicolinate => 2,3,4,5-Tetrahydrodipicolinate. 2,3,4,5-Tetrahydrodipicolinate + NAD+ + H2O <=> (2S,4S)-4-Hydroxy-2,3,4,5-tetrahydrodipicolinate + NADH + H+ (R04198, EC 1.17.1.8). Catalysed by 4-hydroxy-tetrahydrodipicolinate reductase: CEK71_07675.
(2S,4S)-4-Hydroxy-2,3,4,5-tetrahydrodipicolinate => 2,3,4,5-Tetrahydrodipicolinate. 2,3,4,5-Tetrahydrodipicolinate + NADP+ + H2O <=> (2S,4S)-4-Hydroxy-2,3,4,5-tetrahydrodipicolinate + NADPH + H+ (R04199, EC 1.17.1.8). Catalysed by 4-hydroxy-tetrahydrodipicolinate reductase: CEK71_07675.

[Other genes on the map]
CEK71_02550: aspartate-semialdehyde dehydrogenase [K00133; EC 1.2.1.11]

The pathway described above: Monobactam biosynthesis - Methylovulum psychrotolerans
KEGG pathway mpsy00261
Class: Metabolism > Biosynthesis of other secondary metabolites
